PHAs Metabolism in Nocardia lijiangensis NBRC 108240
Subsystem of EMBL GEMs Nocardia lijiangensis NBRC 108240, a genome-scale metabolic model of Nocardia lijiangensis NBRC 108240. It holds 14 reactions and 2 genes.
The model file names no subsystems; reactions are grouped by the subsystem or pathway that their identifiers have in BiGG, VMH, KEGG or MetaCyc, so a group may be only a fragment of its pathway.

- Coenzyme A + C10:0-Medium-chain length Polyhydroxyalkanoate. -> (R)-Hydroxydecanoyl-CoA + Medium-chain length Polyhydroxyalkanoate growing. in the cytosol. DPHAPC100, encoded by WP_067834712.1.
- (R)-Hydroxydecanoyl-CoA + Medium-chain length Polyhydroxyalkanoate growing. -> Coenzyme A + C10:0-Medium-chain length Polyhydroxyalkanoate. in the cytosol. PHAPC100, encoded by WP_084510744.1.
- (R)-3-Hydroxydodecanoyl-CoA + Medium-chain length Polyhydroxyalkanoate growing. -> Coenzyme A + C12:0-Medium-chain length Polyhydroxyalkanoate. in the cytosol. PHAPC120, encoded by WP_084510744.1.
- Coenzyme A + C12:0-Medium-chain length Polyhydroxyalkanoate. -> (R)-3-Hydroxydodecanoyl-CoA + Medium-chain length Polyhydroxyalkanoate growing. in the cytosol. DPHAPC120, encoded by WP_067834712.1.
- (R)-Hydroxydodecanoyl-5-en-CoA + Medium-chain length Polyhydroxyalkanoate growing. -> Coenzyme A + C12:1-Medium-chain length Polyhydroxyalkanoate. in the cytosol. PHAPC121, encoded by WP_084510744.1.
- Coenzyme A + C12:1-Medium-chain length Polyhydroxyalkanoate. -> (R)-Hydroxydodecanoyl-5-en-CoA + Medium-chain length Polyhydroxyalkanoate growing. in the cytosol. DPHAPC121, encoded by WP_067834712.1.
- (R)-3-hydroxytetradecanoyl-coa + Medium-chain length Polyhydroxyalkanoate growing. -> Coenzyme A + C14:0-Medium-chain length Polyhydroxyalkanoate. in the cytosol. PHAPC140, encoded by WP_084510744.1.
- Coenzyme A + C14:0-Medium-chain length Polyhydroxyalkanoate. -> (R)-3-hydroxytetradecanoyl-coa + Medium-chain length Polyhydroxyalkanoate growing. in the cytosol. DPHAPC140, encoded by WP_067834712.1.
- (R)-3-hydroxy-cis-myristol-7-eoyl-CoA + Medium-chain length Polyhydroxyalkanoate growing. -> Coenzyme A + C14:1-Medium-chain length Polyhydroxyalkanoate. in the cytosol. PHAPC141, encoded by WP_084510744.1.
- Coenzyme A + C14:1-Medium-chain length Polyhydroxyalkanoate. -> (R)-3-hydroxy-cis-myristol-7-eoyl-CoA + Medium-chain length Polyhydroxyalkanoate growing. in the cytosol. DPHAPC141, encoded by WP_067834712.1.
- (R)-Hydroxyhexanoyl-CoA + Medium-chain length Polyhydroxyalkanoate growing. -> Coenzyme A + C6:0-Medium-chain length Polyhydroxyalkanoate in the cytosol. PHAPC60, encoded by WP_084510744.1.
- Coenzyme A + C6:0-Medium-chain length Polyhydroxyalkanoate -> (R)-Hydroxyhexanoyl-CoA + Medium-chain length Polyhydroxyalkanoate growing. in the cytosol. DPHAPC60, encoded by WP_067834712.1.
- (R)-Hydroxyoctanoyl-CoA + Medium-chain length Polyhydroxyalkanoate growing. -> Coenzyme A + C8:0-Medium-chain length Polyhydroxyalkanoate. in the cytosol. PHAPC80, encoded by WP_084510744.1.
- Coenzyme A + C8:0-Medium-chain length Polyhydroxyalkanoate. -> (R)-Hydroxyoctanoyl-CoA + Medium-chain length Polyhydroxyalkanoate growing. in the cytosol. DPHAPC80, encoded by WP_067834712.1.